LIF
Organism: Pan troglodytes

Receptors in cell-cell communication lists:
- IL6ST: listed by ConnectomeDB2025; inferred from the human pair; PMID 16051226, 9568895
- LIFR: listed by ConnectomeDB2025; inferred from the human pair; PMID 12601009, 16051226
- LRP1: listed by ConnectomeDB2025; inferred from the human pair; PMID 36028175